AGORA2 Acetanaerobacterium elongatum CGMCC 1 5012: genome-scale metabolic model of Acetanaerobacterium elongatum CGMCC 1 5012 (version 2.01)
AGORA2 reconstructs the metabolism of human-associated microbes: drafts from KBase/ModelSEED refined with the DEMETER pipeline (Heinken et al. 2023, PMID 36658342).

The model has 932 reactions, 878 metabolites and 524 genes. Metabolites by compartment: cytosol 768, extracellular space 110.

Subsystems (reactions, genes):
- Glycerophospholipid metabolism: 146, 15
- Exchange/demand reaction: 120, 107
- Transport, extracellular: 113, 80
- Fatty acid synthesis: 87, 8
- Cell wall biosynthesis: 44, 17
- Nucleotide interconversion: 33, 18
- Glycolysis/gluconeogenesis: 24, 22
- Valine, leucine, and isoleucine metabolism: 20, 13
- Peptide metabolism: 18, 4
- Starch and sucrose metabolism: 18, 10
- Pentose phosphate pathway: 17, 23
- Arginine and proline metabolism: 16, 18
- Pyruvate metabolism: 16, 20
- Ubiquinone and other terpenoid-quinone biosynthesis: 13, 0
- Pyrimidine synthesis: 13, 19
- Terpenoid backbone biosynthesis: 12, 7
- Purine synthesis: 11, 9
- Methionine and cysteine metabolism: 11, 11
- Histidine metabolism: 11, 12
- Pentose and glucuronate interconversions: 10, 11
- Folate metabolism: 10, 6
- NAD metabolism: 10, 7
- Citric acid cycle: 9, 7
- Glycine, serine, alanine, and threonine metabolism: 9, 10
- Phenylalanine metabolism: 9, 10
- Reactions with no subsystem: 8, 3
- Fructose and mannose metabolism: 8, 10
- Vitamin B6 metabolism: 7, 5
- Purine catabolism: 7, 4
- CoA synthesis: 7, 5
- Alanine and aspartate metabolism: 7, 9
- Aminosugar metabolism: 7, 7
- Vitamin B12 metabolism: 6, 0
- Plant polysaccharide degradation: 6, 3
- Galactose metabolism: 6, 7
- Lysine metabolism: 5, 5
- Urea cycle: 5, 5
- Pyrimidine catabolism: 5, 4
- Glutamate metabolism: 5, 7
- Propanoate metabolism: 4, 4
- Nucleotide salvage pathway: 4, 4
- Cholesterol metabolism: 4, 3
- Unassigned: 4, 5
- Beta-alanine metabolism: 3, 1
- Vitamin B2 metabolism: 3, 2
- Fatty acid oxidation: 2, 3
- Glutathione metabolism: 2, 4
- Glyoxylate and dicarboxylate metabolism: 2, 3
- Biosynthesis of siderophore group nonribosomal peptides: 2, 2
- ROS detoxification: 2, 3
- Thiamine metabolism: 2, 5
- Aminobenzoate degradation: 1, 1
- Biotin metabolism: 1, 3
- Heme synthesis: 1, 1
- tRNA Charging: 1, 1
- Miscellaneous: 1, 0
- Inositol phosphate metabolism: 1, 1
- Naphthalene degradation: 1, 1
- Sulfur metabolism: 1, 1
- Tyrosine metabolism: 1, 5